A KEGG organism pathway
Organism: Enterobacter cloacae ECNIH5 (Prokaryotes > Bacteria > Enterobacteria > Enterobacter)
Genes are placed on KEGG's reference pathway by orthology. The organism may not use every step.

Reaction sequence 1:
1. Acetyl-CoA <=> Acetyl phosphate. Acetyl-CoA + Orthophosphate <=> CoA + Acetyl phosphate (R00230, EC 2.3.1.8). Catalysed by phosphate acetyltransferase: ECNIH5_15000.
2. Acetyl phosphate <=> Acetate. ATP + Acetate <=> ADP + Acetyl phosphate (R00315, EC 2.7.2.1). Catalysed by acetate kinase: ECNIH5_14995.

Further reactions:
* Taurine => 5-L-Glutamyl-taurine. (5-L-Glutamyl)-peptide + Taurine <=> Peptide + 5-L-Glutamyl-taurine (R01687, EC 2.3.2.2). Catalysed by gamma-glutamyltranspeptidase / glutathione hydrolase: ECNIH5_04335, ggt (ECNIH5_20515).
* Taurine => Aminoacetaldehyde + Sulfite. Taurine + 2-Oxoglutarate + Oxygen <=> Sulfite + Aminoacetaldehyde + Succinate + CO2 (R05320, EC 1.14.11.17). Catalysed by taurine dioxygenase: tauD (ECNIH5_04630).

This pathway is Taurine and hypotaurine metabolism - Enterobacter cloacae ECNIH5.
KEGG pathway ecli00430
Class: Metabolism > Metabolism of other amino acids

Modules complete in this genome:
* Phosphate acetyltransferase-acetate kinase pathway, acetyl-CoA => acetate (M00579)
